Organism: Digitaria exilis
Source: MapMan bin assignment (PLAZA 5.0)

Light (79):
Dexi7A01G0002410, Dexi6A01G0015820, Dexi8A01G0000050, Dexi2A01G0022330, Dexi7A01G0008330, Dexi9B01G0023210, Dexi6B01G0017900, Dexi2A01G0022860, Dexi9A01G0039970, Dexi1A01G0017980, Dexi9A01G0010910, Dexi9A01G0037700, Dexi2A01G0003210, Dexi7B01G0009170, Dexi2B01G0020790, Dexi2B01G0002980, Dexi9A01G0008560, Dexi5B01G0036450, Dexi7B01G0007860, Dexi5B01G0003690, Dexi8B01G0000070, Dexi9B01G0039050, Dexi2B01G0010360, Dexi6A01G0019660, Dexi9B01G0010440,
Dexi2A01G0020450, Dexi6B01G0018690, Dexi1B01G0027520, Dexi3B01G0007190, Dexi2B01G0019290, Dexi1B01G0008110, Dexi3A01G0007230, Dexi9A01G0010290, Dexi8B01G0010850, Dexi9A01G0002800, Dexi1B01G0004260, Dexi8A01G0007890, Dexi4B01G0019310, Dexi1B01G0014800, Dexi4A01G0016650, DexiUA01G0027240, Dexi9B01G0036630, Dexi2A01G0006200, Dexi2B01G0005730, Dexi5A01G0003650, Dexi5A01G0004010, Dexi5A01G0036580, Dexi1A01G0027990, Dexi7A01G0002420, Dexi9B01G0009890,
Dexi6B01G0015380, Dexi5B01G0005040, Dexi3B01G0010810, Dexi3B01G0029610, Dexi1A01G0008480, Dexi8A01G0011950, Dexi9B01G0008150, Dexi3A01G0000120, Dexi7A01G0006870, Dexi3B01G0000060, Dexi6A01G0018970, Dexi4B01G0019020, Dexi9A01G0023810, Dexi9A01G0042260, Dexi3A01G0035010, Dexi4B01G0017210, Dexi2A01G0011030, Dexi1B01G0023560, Dexi9B01G0041410, Dexi7B01G0003410, Dexi1A01G0004150, Dexi1A01G0024660, DexiUA01G0014210, Dexi5B01G0004090, Dexi3A01G0028610,
Dexi9B01G0002520, Dexi1B01G0016800, Dexi4B01G0016430, Dexi2B01G0021460

Symbiont (38):
Dexi1A01G0003380, Dexi1B01G0007260, Dexi2A01G0006780, Dexi2A01G0025200, Dexi2A01G0033000, Dexi2B01G0006260, Dexi2B01G0023710, Dexi3A01G0020420, Dexi3B01G0020940, Dexi4A01G0001050, Dexi4B01G0001170, Dexi5A01G0000790, Dexi5A01G0016230, Dexi5A01G0022230, Dexi5A01G0024600, Dexi5A01G0024920, Dexi5A01G0033660, Dexi5B01G0022350, Dexi5B01G0024820, Dexi5B01G0025150, Dexi5B01G0033830, Dexi6A01G0009550, Dexi6B01G0008350, Dexi7A01G0011200, Dexi7B01G0011990,
Dexi8A01G0006910, Dexi8A01G0010590, Dexi8B01G0009440, Dexi9A01G0001460, Dexi9A01G0014770, Dexi9A01G0048090, Dexi9B01G0001370, Dexi9B01G0009280, Dexi9B01G0011970, Dexi9B01G0013850, Dexi9B01G0045690, Dexi9B01G0047500, DexiUA01G0023240

Virus (29):
Dexi1A01G0021840, Dexi1A01G0023390, Dexi1A01G0026490, Dexi1A01G0031850, Dexi1B01G0020460, Dexi1B01G0025280, Dexi1B01G0025460, Dexi1B01G0030870, Dexi2A01G0000180, Dexi2A01G0002640, Dexi2B01G0000160, Dexi2B01G0001640, Dexi2B01G0002460, Dexi4A01G0010300, Dexi4B01G0010630, Dexi7A01G0013920, Dexi7B01G0014760, Dexi9A01G0006740, Dexi9A01G0028390, Dexi9A01G0030300, Dexi9A01G0044030, Dexi9A01G0047610, Dexi9A01G0048840, Dexi9B01G0006640, Dexi9B01G0027260,
Dexi9B01G0029170, Dexi9B01G0043300, Dexi9B01G0046950, DexiUA01G0014040

Multi-stress (2):
Dexi3B01G0011720, Dexi3A01G0011630

Carbon dioxide (9):
Dexi3B01G0016000, Dexi4A01G0018360, Dexi4B01G0017960, Dexi5A01G0021480, Dexi5B01G0021540, Dexi9A01G0000280, Dexi9A01G0016350, Dexi9B01G0000300, Dexi9B01G0012050

Gravity (26):
Dexi4A01G0009700, Dexi3B01G0001360, Dexi2A01G0033100, Dexi9A01G0043690, Dexi8A01G0001260, Dexi1A01G0029600, Dexi4B01G0010050, DexiUA01G0000200, Dexi5A01G0039830, Dexi8A01G0005420, Dexi5B01G0039500, Dexi9A01G0032930, Dexi6A01G0010690, Dexi2B01G0031930, Dexi9B01G0044540, Dexi2B01G0017510, Dexi3A01G0008150, Dexi2A01G0018710, Dexi8B01G0001200, Dexi3A01G0001240, Dexi9B01G0031730, Dexi3B01G0000660, Dexi7B01G0000230, Dexi9A01G0045280, DexiUA01G0000210,
Dexi1B01G0025880

Temperature (24):
Dexi1A01G0006640, Dexi1A01G0030180, Dexi1B01G0001620, Dexi1B01G0004880, Dexi1B01G0006280, Dexi3A01G0018690, Dexi3A01G0035130, Dexi3B01G0019150, Dexi3B01G0036970, Dexi5A01G0028230, Dexi5A01G0037510, Dexi5B01G0026960, Dexi5B01G0028460, Dexi5B01G0037390, Dexi7A01G0012180, Dexi7A01G0017810, Dexi7A01G0019930, Dexi7B01G0012810, Dexi7B01G0018460, Dexi8A01G0011030, Dexi8B01G0009950, Dexi9A01G0008110, Dexi9A01G0032220, Dexi9B01G0030960

Drought (4):
Dexi1A01G0026210, Dexi1B01G0003630, Dexi1A01G0003610, Dexi1B01G0025060

Salinity (10):
Dexi2A01G0020830, Dexi3B01G0036300, Dexi3B01G0038680, Dexi5A01G0018000, Dexi5A01G0021720, Dexi5B01G0018400, Dexi5B01G0025170, Dexi6B01G0015650, Dexi9A01G0011770, Dexi9B01G0016520

Toxic compounds (42):
Dexi2B01G0036650, Dexi5B01G0007000, Dexi1B01G0000280, Dexi9B01G0038190, Dexi4B01G0023240, Dexi9A01G0049530, Dexi5A01G0002810, Dexi3B01G0034630, Dexi9A01G0039210, Dexi5B01G0002490, Dexi9A01G0030090, Dexi8B01G0016760, Dexi9B01G0049050, Dexi5A01G0002430, Dexi1A01G0000370, Dexi9B01G0028990, Dexi3A01G0033210, Dexi2A01G0017060, Dexi4A01G0023890, Dexi2B01G0015980, Dexi5B01G0002860, Dexi7B01G0019940, Dexi2A01G0037630, Dexi8B01G0016470, DexiUA01G0004570,
DexiUA01G0011590, Dexi1A01G0004580, Dexi5A01G0002440, Dexi9B01G0028680, Dexi4B01G0023260, Dexi5B01G0002500, Dexi1B01G0000260, Dexi9B01G0038170, DexiUA01G0011090, Dexi8A01G0018290, Dexi9A01G0039220, Dexi4A01G0023860, Dexi1A01G0000390, DexiUA01G0019630, Dexi9B01G0038180, Dexi9A01G0029810, DexiUA01G0008500

Damage (2):
Dexi7B01G0021050 Dexi7A01G0020320

Pathogen (123):
Dexi1A01G0000050, Dexi1A01G0000070, Dexi1A01G0000090, Dexi1A01G0000130, Dexi1A01G0000150, Dexi1A01G0000170, Dexi1A01G0000180, Dexi1A01G0006250, Dexi1A01G0012770, Dexi1A01G0013190, Dexi1A01G0016050, Dexi1A01G0017450, Dexi1A01G0018100, Dexi1A01G0021020, Dexi1A01G0027720, Dexi1A01G0027730, Dexi1B01G0000050, Dexi1B01G0000060, Dexi1B01G0000070, Dexi1B01G0012480, Dexi1B01G0014090, Dexi1B01G0014910, Dexi1B01G0016300, Dexi1B01G0017020, Dexi1B01G0019620,
Dexi1B01G0027810, Dexi2A01G0003030, Dexi2A01G0008610, Dexi2A01G0008630, Dexi2A01G0016800, Dexi2A01G0022160, Dexi2A01G0022890, Dexi2A01G0024980, Dexi2A01G0030800, Dexi2A01G0032140, Dexi2B01G0007820, Dexi2B01G0015770, Dexi2B01G0020610, Dexi2B01G0023660, Dexi2B01G0030990, Dexi3A01G0007890, Dexi3A01G0007900, Dexi3A01G0007920, Dexi3A01G0008530, Dexi3A01G0021130, Dexi3A01G0031930, Dexi3A01G0032130, Dexi3A01G0032140, Dexi3A01G0032160, Dexi3A01G0033830,
Dexi3B01G0007860, Dexi3B01G0007870, Dexi3B01G0007890, Dexi3B01G0033290, Dexi3B01G0033590, Dexi3B01G0033610, Dexi3B01G0035450, Dexi4A01G0010870, Dexi5A01G0003240, Dexi5A01G0007680, Dexi5A01G0014610, Dexi5A01G0014620, Dexi5B01G0003250, Dexi5B01G0008210, Dexi5B01G0012940, Dexi5B01G0014800, Dexi5B01G0014810, Dexi5B01G0031350, Dexi6A01G0005590, Dexi6A01G0007510, Dexi6A01G0009090, Dexi6A01G0011830, Dexi6A01G0019110, Dexi6A01G0019740, Dexi6B01G0005200,
Dexi6B01G0009990, Dexi6B01G0016610, Dexi6B01G0018140, Dexi6B01G0018750, Dexi7A01G0004850, Dexi7A01G0007490, Dexi7A01G0008650, Dexi7A01G0012940, Dexi7A01G0019020, Dexi7A01G0022390, Dexi7B01G0008440, Dexi7B01G0009500, Dexi7B01G0013730, Dexi7B01G0019840, Dexi7B01G0023120, Dexi7B01G0023140, Dexi8A01G0006130, Dexi8A01G0009620, Dexi8A01G0014870, Dexi8B01G0005240, Dexi8B01G0008590, Dexi8B01G0013350, Dexi8B01G0013360, Dexi9A01G0002960, Dexi9A01G0030170,
Dexi9A01G0038100, Dexi9A01G0045200, Dexi9A01G0047970, Dexi9A01G0048170, Dexi9B01G0001110, Dexi9B01G0002680, Dexi9B01G0002890, Dexi9B01G0024990, Dexi9B01G0029050, Dexi9B01G0029060, Dexi9B01G0029070, Dexi9B01G0029430, Dexi9B01G0037040, Dexi9B01G0038930, Dexi9B01G0047380, Dexi9B01G0047580, DexiUA01G0001600, DexiUA01G0008590, DexiUA01G0008610, DexiUA01G0014910, DexiUA01G0019530, DexiUA01G0019540, DexiUA01G0019550

MapMan bin: External stimuli response
Identifier: 26
Child terms with annotated genes: External stimuli response > light (79); External stimuli response > symbiont (38); External stimuli response > virus (29); External stimuli response > multi-stress (2); External stimuli response > carbon dioxide (9); External stimuli response > gravity (26); External stimuli response > temperature (24); External stimuli response > drought (4); External stimuli response > salinity (10); External stimuli response > toxic compounds (42); External stimuli response > damage (2); External stimuli response > pathogen (123)
